Elizabethkingia anophelis FDAARGOS_134
======================================

Carbohydrate-active enzymes of this genome, by CAZy family (locus or protein name [GenBank protein]).
Taxonomy ID: 1117645
Lineage: cellular organisms; Bacteria; Pseudomonadati; FCB group; Bacteroidota/Chlorobiota group; Bacteroidota; Flavobacteriia; Flavobacteriales; Weeksellaceae; Elizabethkingia
Glycoside Hydrolases (GH) in 64 proteins; GlycosylTransferases (GT) in 47 proteins; Polysaccharide Lyases (PL) in 3 proteins; Carbohydrate Esterases (CE) in 3 proteins; Carbohydrate-Binding Modules (CBM) in 9 proteins

GH1
  AL492_12910 [AVF52470.1]
GH2
  AL492_01625 [AVF50403.1]
  AL492_08685 [AVF51706.1]
  AL492_09335 [AVF51820.1]
  AL492_13535 [AVF52587.1]
GH3
  AL492_02055 [AVF50480.1]
  AL492_12785 [AVF52447.1]
  AL492_09655 [AVF51879.1]
  AL492_10340 [AVF52002.1]
  AL492_08185 [AVF51615.1]
GH5+CBM6
  AL492_14445 [AVF52752.1]
GH13
  AL492_01505 [AVF50381.1]
  AL492_09260 [AVF51807.1]
GH16
  AL492_18255 [AVF53457.1]
GH18
  AL492_09320 [AVF51817.1]
  AL492_00795 [AVF50248.1]
  AL492_03705 [AVF50784.1]
  AL492_11300 [AVF52177.1]
  AL492_03700 [AVF50783.1]
GH18+CE4+GT2
  AL492_14655 [AVF52791.1]
GH19
  AL492_03870 [AVF50814.1]
GH20
  AL492_14290 [AVF52726.1]
  AL492_05715 [AVF51148.1]
  AL492_01685 [AVF50415.1]
  AL492_17560 [AVF53328.1]
GH23
  AL492_00075 [AVF50123.1]
GH25
  AL492_04215 [AVF50877.1]
GH27
  AL492_00745 [AVF50239.1]
GH29
  AL492_06960 [AVF51385.1]
  AL492_13540 [AVF52588.1]
  AL492_10150 [AVF51966.1]
  AL492_12780 [AVF52446.1]
  AL492_01615 [AVF50401.1]
  AL492_15870 [AVF53023.1]
GH30
  AL492_08180 [AVF51614.1]
GH31+CBM32
  AL492_16640 [AVF53158.1]
GH35
  AL492_08860 [AVF51741.1]
GH36
  AL492_00720 [AVF50234.1]
GH37
  AL492_13955 [AVF52667.1]
GH43+CBM32
  AL492_16360 [AVF53105.1]
GH63
  AL492_16785 [AVF53186.1]
GH65
  AL492_13900 [AVF52656.1]
GH73
  AL492_13585 [AVF52597.1]
GH73+CBM50+CBM50
  AL492_03965 [AVF50830.1]
GH88
  AL492_00700 [AVF50231.1]
GH89
  AL492_09720 [AVF51891.1]
GH92
  AL492_04930 [AVF51005.1]
  AL492_09705 [AVF53578.1]
  AL492_16955 [AVF53218.1]
GH95
  AL492_09365 [AVF51826.1]
  AL492_03555 [AVF50754.1]
GH97
  AL492_08330 [AVF51640.1]
  AL492_16780 [AVF53185.1]
GH109
  AL492_13730 [AVF52624.1]
GH123
  AL492_01700 [AVF50417.1]
GH125
  AL492_16915 [AVF53211.1]
GH130
  AL492_15150 [AVF52886.1]
  AL492_15595 [AVF52970.1]
GH144
  AL492_10335 [AVF52001.1]
GH154
  AL492_01410 [AVF50365.1]
GH171
  AL492_02520 [AVF50564.1]
GHnc
  AL492_08985 [AVF51763.1]
GT1
  AL492_05270 [AVF53545.1]
GT2
  AL492_10495 [AVF52029.1]
  AL492_10445 [AVF52019.1]
  AL492_16165 [AVF53074.1]
  AL492_16855 [AVF53651.1]
  AL492_13040 [AVF52494.1]
  AL492_00725 [AVF50235.1]
  AL492_12100 [AVF52319.1]
  AL492_06135 [AVF51226.1]
  AL492_05655 [AVF51136.1]
  AL492_10455 [AVF52021.1]
  AL492_10450 [AVF52020.1]
  AL492_05695 [AVF51144.1]
  AL492_05670 [AVF51139.1]
  AL492_10470 [AVF52024.1]
  AL492_13490 [AVF52578.1]
GT4
  AL492_09650 (BshA) [AVF51878.1]
  AL492_05665 [AVF51138.1]
  AL492_10620 [AVF52052.1]
  AL492_10610 [AVF52050.1]
  AL492_10505 [AVF52031.1]
  AL492_13655 [AVF52611.1]
  AL492_10515 [AVF53587.1]
  AL492_16155 [AVF53072.1]
  AL492_10510 [AVF52032.1]
  AL492_10595 [AVF52047.1]
  AL492_10645 [AVF52057.1]
  AL492_10615 [AVF52051.1]
GT5
  AL492_16900 [AVF53208.1]
  AL492_10765 (fragment) [AVF52079.1]
GT8
  AL492_10475 [AVF52025.1]
GT14
  AL492_10485 [AVF52027.1]
  AL492_10490 [AVF52028.1]
GT19
  AL492_05410 [AVF51089.1]
GT28
  AL492_06575 (MurG) [AVF51310.1]
GT30
  AL492_05550 [AVF51115.1]
GT32
  AL492_11825 [AVF52269.1]
  AL492_16645 [AVF53159.1]
  AL492_10480 [AVF52026.1]
GT35
  AL492_01720 [AVF50420.1]
GT51
  AL492_13230 [AVF52528.1]
  AL492_07560 [AVF51497.1]
GT119
  AL492_07210 [AVF51433.1]
  AL492_06580 [AVF51311.1]
GT129
  AL492_10500 [AVF52030.1]
GTnc
  AL492_11070 [AVF52132.1]
PL8
  AL492_11215 [AVF52161.1]
  AL492_11210 [AVF52160.1]
PL35
  AL492_11230 [AVF52164.1]
CE11
  AL492_12475 [AVF52387.1]
CE14
  AL492_05500 (Bshb1) [AVF51105.1]
CBM13
  AL492_17250 [AVF53270.1]
CBM20+CBM20+GH77
  AL492_05280 [AVF51064.1]
CBM32
  AL492_17655 [AVF53345.1]
CBM48+GH13
  AL492_16905 [AVF53209.1]
CBM50+CBM50+CBM50+CBM50
  AL492_08440 [AVF51661.1]